One subsystem of 106648.100 (emmamglass/ProbioticsAndWomensHealth), a genome-scale metabolic model of Acinetobacter bereziniae: 18 reactions and 32 genes.
The model file names no subsystems; reactions are grouped by the subsystem or pathway that their identifiers have in BiGG, VMH, KEGG or MetaCyc, so a group may be only a fragment of its pathway.
Gene identifiers with a prefix, such as aber:BSR55_03640, appear to be sequence matches in KEGG and can belong to other species.

1. Nad(P)(+) Transhydrogenase (B-Specific), EC 1.6.1.1, 1.6.1.2, 1.6.1.3
   NAD + NADPH <-> NADH + NADP  (cytosol)
   Genes: aber:BSR55_03640 or aber:BSR55_03645 or aber:BSR55_03650 or aber:BSR55_14940

2. Nicotinamidase, EC 3.5.1.19, 3.5.1.4
   Nicotinamide + H2O <-> Niacin + NH3  (cytosol)
   Genes: pho:PH0999 or cex:CSE_06200 or aber:BSR55_20780

3. Nicotinate Phosphoribosyltransferase, EC 2.4.2.11
   PPi + Nicotinate ribonucleotide <-> PRPP + Niacin  (cytosol)
   Genes: aaxa:NCTC10138_01451 or aber:BSR55_20685

4. Nicotinamide-D-Ribonucleotide:Diphosphate Phospho-Alpha-D-Ribosyltransferase, EC 2.4.2.12
   PRPP + Nicotinamide -> PPi + Nicotinamide ribonucleotide  (cytosol)
   Genes: aber:BSR55_04550

5. Atp:Nicotinamide-Nucleotide Adenylyltransferase, Nucleus, EC 2.7.7.1, 2.7.7.18
   ATP + Nicotinamide ribonucleotide <-> NAD + PPi  (cytosol)
   Genes: aber:BSR55_15255 or gdj:Gdia_1083

6. Nicotinamide ribonucleotide phosphohydrolase, EC 3.1.3.5
   H2O + Nicotinamide ribonucleotide <-> N-Ribosylnicotinamide + Phosphate  (cytosol)
   Genes: hip:CGSHiEE_04680 or aber:BSR55_21155 or aber:BSR55_11815 or aber:BSR55_08370 or gln:F1C58_14650 or pta:HPL003_13655

7. Nicotinamide-D-ribonucleotide amidohydrolase, EC 3.5.1.42
   H2O + Nicotinamide ribonucleotide <-> NH3 + Nicotinate ribonucleotide  (cytosol)
   Genes: aber:BSR55_11075

8. Deamino-NAD+ nucleotidohydrolase, EC 3.6.1.22, 3.6.1.9
   Deamido-NAD + H2O <-> Nicotinate ribonucleotide + AMP + 2 H+  (cytosol)
   Genes: aber:BSR55_06390 or aori:SD37_14905 or hco:LOKO_01610 or psya:AOT82_1673 or bpsh:DR55_3115

9. Atp:Nicotinamide-Nucleotide Adenylyltransferase, Nucleus, EC 2.7.7.1, 2.7.7.18
   ATP + Nicotinate ribonucleotide -> PPi + Deamido-NAD  (cytosol)
   Genes: aber:BSR55_15255 or gdj:Gdia_1083

10. Nad(+) Synthase (Glutamine-Hydrolysing), EC 6.3.5.1
   H2O + ATP + L-Glutamine + Deamido-NAD -> NAD + PPi + AMP + L-Glutamate + 2 H+  (cytosol)
   Genes: aber:BSR55_15570 or lhk:LHK_01269

11. Nicotinate D-ribonucleotide phosphohydrolase, EC 3.1.3.5
   H2O + Nicotinate ribonucleotide -> Nicotinate D-ribonucleoside + Phosphate  (cytosol)
   Genes: hip:CGSHiEE_04680 or aber:BSR55_21155 or aber:BSR55_11815 or aber:BSR55_08370 or gln:F1C58_14650 or pta:HPL003_13655

12. NAD diphosphatase, EC 3.6.1.22, 3.6.1.9
   H2O + NAD -> Nicotinamide ribonucleotide + AMP + 2 H+  (cytosol)
   Genes: aber:BSR55_06390 or aori:SD37_14905 or hco:LOKO_01610 or psya:AOT82_1673 or bpsh:DR55_3115

13. L-aspartate:NADP+ oxidoreductase (deaminating), EC 1.4.1.21
   NADP + L-Aspartate <-> Iminoaspartate + NADPH + H+  (cytosol)
   Genes: ahl:AHTJS_05510

14. L-aspartate:NAD+ oxidoreductase (deaminating), EC 1.4.1.21
   NAD + L-Aspartate <-> NADH + H+ + Iminoaspartate  (cytosol)
   Genes: ahl:AHTJS_05510

15. Quinolinate Synthase, EC 2.5.1.72
   Glycerone-phosphate + Iminoaspartate -> 2 H2O + Phosphate + H+ + Quinolinate  (cytosol)
   Genes: aber:BSR55_17940 or saga:M5M_19155

16. L-Aspartate Oxidase, EC 1.4.3.16
   O2 + L-Aspartate -> H2O2 + Iminoaspartate  (cytosol)
   Genes: aber:BSR55_15095

17. Methylitaconate delta2-delta3-isomerase, EC 5.3.3.6
   Methylitaconate <-> Dimethylmaleic acid  (cytosol)
   Genes: dku:Desku_3124

18. Rxnbwi-19.X, EC 2.7.1.23
   ATP + NAD <-> NADP + ADP + H+  (cytosol)
   Genes: aber:BSR55_07060

Genes: aber:BSR55_03640, aber:BSR55_03645, aber:BSR55_03650, aber:BSR55_14940, pho:PH0999, cex:CSE_06200, aber:BSR55_20780, aber:BSR55_06390, aori:SD37_14905, hco:LOKO_01610, psya:AOT82_1673, bpsh:DR55_3115, ahl:AHTJS_05510, aber:BSR55_15255, gdj:Gdia_1083, aber:BSR55_15095, aber:BSR55_04550, dku:Desku_3124, hip:CGSHiEE_04680, aber:BSR55_21155, aber:BSR55_11815, aber:BSR55_08370, gln:F1C58_14650, pta:HPL003_13655, aaxa:NCTC10138_01451, aber:BSR55_20685, aber:BSR55_17940, saga:M5M_19155, aber:BSR55_07060, aber:BSR55_11075, aber:BSR55_15570, lhk:LHK_01269

Subsystem: Nicotinate and nicotinamide metabolism